# Nitrogen metabolism - Syntrophotalea acetylenica
KEGG pathway pace00910
Organism: Syntrophotalea acetylenica (Prokaryotes > Bacteria > Thermodesulfobacteriota > Syntrophotalea)
Genes are placed on KEGG's reference pathway by orthology. The organism may not use every step.
Class: Metabolism > Energy metabolism

Reactions
- Nitrogen => Ammonia. 16 ATP + Nitrogen + 8 Reduced ferredoxin + 8 H+ + 16 H2O <=> 16 Orthophosphate + 16 ADP + 8 Oxidized ferredoxin + 2 Ammonia + Hydrogen (R05185, EC 1.18.6.1). Catalysed by nitrogenase molybdenum-iron protein alpha chain: A6070_04795; nitrogenase molybdenum-iron protein beta chain: A6070_04790.
- Ammonia => L-Glutamine. ATP + L-Glutamate + Ammonia <=> ADP + Orthophosphate + L-Glutamine (R00253, EC 6.3.1.2). Catalysed by glutamine synthetase: glnA (A6070_06865).
- L-Glutamate <=> Ammonia. L-Glutamate + NAD+ + H2O <=> 2-Oxoglutarate + Ammonia + NADH + H+ (R00243, EC 1.4.1.3). Catalysed by glutamate dehydrogenase (NAD(P)+): A6070_04920.
- L-Glutamate <=> Ammonia. L-Glutamate + NADP+ + H2O <=> 2-Oxoglutarate + Ammonia + NADPH + H+ (R00248, EC 1.4.1.13, 1.4.1.3, 1.4.1.4). Catalysed by glutamate dehydrogenase (NAD(P)+): A6070_04920; glutamate dehydrogenase (NADP+): A6070_11315; glutamate synthase (NADPH) large chain: A6070_01510, A6070_02420; glutamate synthase (NADPH) small chain: A6070_02755, A6070_11820.
- L-Glutamine => L-Glutamate. 2 L-Glutamate + NADP+ <=> L-Glutamine + 2-Oxoglutarate + NADPH + H+ (R00114, EC 1.4.1.13). Catalysed by glutamate synthase (NADPH) large chain: A6070_01510, A6070_02420; glutamate synthase (NADPH) small chain: A6070_02755, A6070_11820.
- CO2 => HCO3-. HCO3- + H+ <=> CO2 + H2O (R10092, EC 4.2.1.1). Catalysed by carbonic anhydrase: A6070_07940.
- Hydroxylamine => Ammonia. Ammonia + NAD+ + H2O <=> Hydroxylamine + NADH + H+ (R00143, EC 1.7.99.1). Catalysed by hydroxylamine reductase: A6070_11305, A6070_14055.
- 2-Nitropropane => Nitrite. Ethylnitronate + Oxygen + Reduced FMN <=> Acetaldehyde + Nitrite + FMN + H2O (R00025, EC 1.13.12.16). Catalysed by nitronate monooxygenase: A6070_11735.
